Pathway: Phosphotransferase system (PTS) - Streptomyces yunnanensis
KEGG pathway syun02060
Organism: Streptomyces yunnanensis (Prokaryotes > Bacteria > Actinomycetota > Streptomyces)
Derived from the reference map by orthology, which does not show that the pathway is active here.
Class: Environmental Information Processing > Membrane transport

Interactions and regulation (reference wiring, genes placed by orthology)
Key: -> activation, -| inhibition, => induced expression, =| repressed expression, --- binding, -+- dissociation, ..> indirect effect, -/- lost interaction, ... state change.
ptsP -> MOV08_12250 [ptsH] (phosphorylation)
MOV08_12250 [ptsH] -> MOV08_34600 [crr]; MOV08_26220 [nagE]/MOV08_26225 [nagE]; MOV08_18035 [scrA]; the complex of MOV08_12025 [ulaA] + MOV08_12030 [ulaC] (phosphorylation)
MOV08_34600 [crr] is linked to D-Glucose 6-phosphate (relation type not given)
MOV08_26220 [nagE]/MOV08_26225 [nagE] is linked to N-Acetyl-D-glucosamine 6-phosphate (relation type not given)
MOV08_34600 [crr] is linked to Maltose 6'-phosphate/D-Glucose 6-phosphate (relation type not given)
MOV08_18035 [scrA] is linked to Sucrose 6-phosphate (relation type not given)
MOV08_34600 [crr] is linked to Arbutin 6-phosphate/Salicin 6-phosphate/6-Phospho-beta-D-glucosyl-(1,4)-D-glucose (relation type not given)
MOV08_34600 [crr] is linked to N-Acetylmuramic acid 6-phosphate (relation type not given)
MOV08_34600 [crr] is linked to alpha,alpha'-Trehalose 6-phosphate (relation type not given)
The complex of MOV08_12025 [ulaA] + MOV08_12030 [ulaC] is linked to L-Ascorbate 6-phosphate (relation type not given)
D-Glucose is linked to MOV08_34600 [crr] (relation type not given)
pfkB is linked to beta-D-Fructose 1,6-bisphosphate (relation type not given)
N-Acetyl-D-glucosamine is linked to MOV08_26220 [nagE]/MOV08_26225 [nagE] (relation type not given)
Maltose/D-Glucose is linked to MOV08_34600 [crr] (relation type not given)
Sucrose is linked to MOV08_18035 [scrA] (relation type not given)
Arbutin/Salicin/Cellobiose is linked to MOV08_34600 [crr] (relation type not given)
alpha,alpha-Trehalose is linked to MOV08_34600 [crr] (relation type not given)
N-Acetylmuramate is linked to MOV08_34600 [crr] (relation type not given)
Ascorbate is linked to the complex of MOV08_12025 [ulaA] + MOV08_12030 [ulaC] (relation type not given)

Genes
ptsP (MOV08_34595): phosphoenolpyruvate--protein phosphotransferase [K08483; EC 2.7.3.9]
MOV08_12250: HPr family phosphocarrier protein [K02784]
MOV08_34600: PTS glucose transporter subunit IIA [K02777; EC 2.7.1.-]
MOV08_26220: PTS transporter subunit EIIC [K02804; EC 2.7.1.193]
MOV08_26225: PTS transporter subunit EIIC [K02804; EC 2.7.1.193]
MOV08_18035: PTS transporter subunit EIIC [K02810; EC 2.7.1.211]
MOV08_12030: PTS sugar transporter subunit IIA [K02821; EC 2.7.1.194]
MOV08_12025: PTS ascorbate transporter subunit IIC [K03475]
pfkB (MOV08_24415): 1-phosphofructokinase [K00882; EC 2.7.1.56]
